MapMan bin: RNA biosynthesis > transcriptional regulation > transcription factor (VOZ)
Species: Avicennia marina
Database: MapMan bin assignment (PLAZA 5.0)
Identifier: 15.5.34
Parent bin: RNA biosynthesis > transcriptional regulation

Genes assigned to this bin (3):
- MSTRG.14717
- MSTRG.15838
- MSTRG.7370
